Pathway: Nicotinate and nicotinamide metabolism - Bombilactobacillus folatiphilus
KEGG pathway bfp00760
Organism: Bombilactobacillus folatiphilus (Prokaryotes > Bacteria > Bacilli > Bombilactobacillus)
Genes are placed on KEGG's reference pathway by orthology. The organism may not use every step.
Only part of this genome's gene assignments is listed here.
Class: Metabolism > Metabolism of cofactors and vitamins

Reactions:
- Nicotinate D-ribonucleotide <=> Deamino-NAD+. ATP + Nicotinate D-ribonucleotide <=> Diphosphate + Deamino-NAD+ (R03005, EC 2.7.7.18). Catalysed by nicotinate-nucleotide adenylyltransferase: MOO45_02520.
- Deamino-NAD+ => NAD+. ATP + Deamino-NAD+ + Ammonia <=> AMP + Diphosphate + NAD+ (R00189, EC 6.3.1.5). Catalysed by NAD+ synthase: nadE (MOO45_06450).
- Nicotinate D-ribonucleotide <=> Nicotinate. Nicotinate D-ribonucleotide + Diphosphate + ADP + Orthophosphate <=> Nicotinate + 5-Phospho-alpha-D-ribose 1-diphosphate + ATP + H2O + H+ (R01724, EC 6.3.4.21). Catalysed by nicotinate phosphoribosyltransferase: MOO45_07730.
- Nicotinamide D-ribonucleotide <=> NAD+. ATP + Nicotinamide D-ribonucleotide <=> Diphosphate + NAD+ (R00137, EC 2.7.7.18). Catalysed by nicotinate-nucleotide adenylyltransferase: MOO45_02520.
- NAD+ => NADP+. ATP + NAD+ <=> ADP + NADP+ (R00104, EC 2.7.1.23). Catalysed by NAD+ kinase: MOO45_05885.
- NAD+ => Nicotinamide. NAD+ + Histone N6-acetyl-L-lysine + H2O <=> Nicotinamide + Histone-L-lysine + O-Acetyl-ADP-ribose + H+ (R10633, EC 2.3.1.286). Catalysed by NAD-dependent protein deacetylase/lipoamidase: MOO45_00995.
- NAD+ => Nicotinamide. NAD+ + Protein N6-acetyl-L-lysine + H2O <=> Nicotinamide + Protein lysine + O-Acetyl-ADP-ribose + H+ (R10634, EC 2.3.1.286). Catalysed by NAD-dependent protein deacetylase/lipoamidase: MOO45_00995.
